Organism: Syntrophus gentianae. Proteins placed by automatic annotation (unreviewed entries).

Sub-pathway: UDP from UMP (UMPK route)
Step 1 of 1: UMP kinase (EC 2.7.4.22). Genes: pyrH (SAMN04489760_12618, A0A1H7ZTC8)
  UMP + ATP = UDP + ADP [RHEA:24400]

Sub-pathway: CTP from UDP
Step 2 of 2: CTP synthase (glutamine hydrolyzing) (EC 6.3.4.2). Genes: pyrG (SAMN04489760_106130, A0A1H7WFF3)
  UTP + L-glutamine + ATP + H2O = CTP + L-glutamate + ADP + phosphate + 2 H(+) [RHEA:26426]
  L-glutamine + H2O = L-glutamate + NH4(+) [RHEA:15889]
  UTP + NH4(+) + ATP = CTP + ADP + phosphate + 2 H(+) [RHEA:16597]

Pathway: CTP biosynthesis via de novo pathway (pyrimidine metabolism) in Syntrophus gentianae.
